Organism: Xanthomonas oryzae pv. oryzae PXO99A, genome GCF_000019585.2 (Gammaproteobacteria); 7 of 12 orthologous groups of one pathway present.

- AtpA, FoF1-type ATP synthase, alpha subunit (COG0056; EC 7.1.2.2): PXO_RS21380 (WP_011257623.1, 515 aa)
  ATP + H2O + 4 H(+)(in) = ADP + phosphate + 5 H(+)(out)
- AtpD, FoF1-type ATP synthase, beta subunit (COG0055; EC 7.1.2.2): PXO_RS21370 (WP_011257625.1, 468 aa)
  ATP + H2O + 4 H(+)(in) = ADP + phosphate + 5 H(+)(out)
- AtpG, FoF1-type ATP synthase, gamma subunit (COG0224; EC 7.1.2.2): PXO_RS21375 (WP_011257624.1, 287 aa)
  ATP + H2O + 4 H(+)(in) = ADP + phosphate + 5 H(+)(out)
- AtpH, FoF1-type ATP synthase, delta subunit (COG0712; EC 7.1.2.2): PXO_RS21385 (WP_012446137.1, 175 aa)
  ATP + H2O + 4 H(+)(in) = ADP + phosphate + 5 H(+)(out)
- AtpC, FoF1-type ATP synthase, epsilon subunit (COG0355; EC 7.1.2.2): PXO_RS21365 (WP_011257626.1, 140 aa)
  ATP + H2O + 4 H(+)(in) = ADP + phosphate + 5 H(+)(out)
- AtpB, FoF1-type ATP synthase, membrane subunit a (COG0356; EC 7.1.2.2): PXO_RS21400 (WP_011257619.1, 266 aa)
  ATP + H2O + 4 H(+)(in) = ADP + phosphate + 5 H(+)(out)
- AtpF, FoF1-type ATP synthase, membrane subunit b or b' (COG0711; EC 7.1.2.2): PXO_RS21390 (WP_011257621.1, 156 aa)
  ATP + H2O + 4 H(+)(in) = ADP + phosphate + 5 H(+)(out)
Not found in this genome: AtpE (COG0636), AtpI (COG3312), AtpZ (COG5336), Atp1 (COG5756), AtpR (COG5757)

Pathway or system: FoF1-type ATP synthase.
